Polypeptide chain elongation in Hydrogenobacter thermophilus TK-6

Class: Protein biosynthesis. Proteins placed by automatic annotation (unreviewed entries).

Other members. Genes: efp (HTH_1706, D3DK01)
